RNA biosynthesis > transcriptional regulation > transcription factor (NAC)
Lactuca sativa, MapMan bin assignment (PLAZA 5.0)

Identifier: 15.5.17
Parent bin: RNA biosynthesis > transcriptional regulation

Genes assigned to this bin (101):
Lsat_1_v5_gn_0_32180, Lsat_1_v5_gn_0_37660, Lsat_1_v5_gn_0_45640, Lsat_1_v5_gn_0_9760, Lsat_1_v5_gn_1_10240, Lsat_1_v5_gn_1_103201, Lsat_1_v5_gn_1_14220, Lsat_1_v5_gn_1_18141, Lsat_1_v5_gn_1_24600, Lsat_1_v5_gn_1_28440, Lsat_1_v5_gn_1_32381, Lsat_1_v5_gn_1_58960, Lsat_1_v5_gn_2_103381, Lsat_1_v5_gn_2_103401, Lsat_1_v5_gn_2_128940, Lsat_1_v5_gn_2_20040, Lsat_1_v5_gn_2_59341, Lsat_1_v5_gn_2_71740, Lsat_1_v5_gn_2_78720, Lsat_1_v5_gn_2_83520, Lsat_1_v5_gn_2_89180, Lsat_1_v5_gn_2_91301, Lsat_1_v5_gn_3_101901, Lsat_1_v5_gn_3_111800, Lsat_1_v5_gn_3_14701,
Lsat_1_v5_gn_3_24581, Lsat_1_v5_gn_3_31741, Lsat_1_v5_gn_3_57981, Lsat_1_v5_gn_3_67400, Lsat_1_v5_gn_3_73920, Lsat_1_v5_gn_3_99141, Lsat_1_v5_gn_4_109600, Lsat_1_v5_gn_4_122120, Lsat_1_v5_gn_4_128500, Lsat_1_v5_gn_4_128561, Lsat_1_v5_gn_4_131860, Lsat_1_v5_gn_4_169300, Lsat_1_v5_gn_4_176860, Lsat_1_v5_gn_4_1821, Lsat_1_v5_gn_4_66101, Lsat_1_v5_gn_4_71141, Lsat_1_v5_gn_4_86540, Lsat_1_v5_gn_4_9861, Lsat_1_v5_gn_5_106180, Lsat_1_v5_gn_5_10860, Lsat_1_v5_gn_5_127660, Lsat_1_v5_gn_5_146440, Lsat_1_v5_gn_5_165541, Lsat_1_v5_gn_5_165561, Lsat_1_v5_gn_5_183661,
Lsat_1_v5_gn_5_20601, Lsat_1_v5_gn_5_7401, Lsat_1_v5_gn_5_981, Lsat_1_v5_gn_6_100121, Lsat_1_v5_gn_6_11620, Lsat_1_v5_gn_6_2320, Lsat_1_v5_gn_6_30441, Lsat_1_v5_gn_6_38101, Lsat_1_v5_gn_6_38501, Lsat_1_v5_gn_6_46681, Lsat_1_v5_gn_6_56420, Lsat_1_v5_gn_6_56440, Lsat_1_v5_gn_6_56480, Lsat_1_v5_gn_6_64840, Lsat_1_v5_gn_6_80600, Lsat_1_v5_gn_6_80780, Lsat_1_v5_gn_6_81580, Lsat_1_v5_gn_6_87981, Lsat_1_v5_gn_6_90240, Lsat_1_v5_gn_6_9421, Lsat_1_v5_gn_6_99940, Lsat_1_v5_gn_6_99960, Lsat_1_v5_gn_7_104460, Lsat_1_v5_gn_7_105640, Lsat_1_v5_gn_7_105761,
Lsat_1_v5_gn_7_112441, Lsat_1_v5_gn_7_18860, Lsat_1_v5_gn_7_18921, Lsat_1_v5_gn_7_19440, Lsat_1_v5_gn_7_19701, Lsat_1_v5_gn_7_22221, Lsat_1_v5_gn_7_29640, Lsat_1_v5_gn_7_30741, Lsat_1_v5_gn_7_30761, Lsat_1_v5_gn_7_38860, Lsat_1_v5_gn_7_68761, Lsat_1_v5_gn_7_80581, Lsat_1_v5_gn_8_17420, Lsat_1_v5_gn_8_17440, Lsat_1_v5_gn_8_3961, Lsat_1_v5_gn_8_50780, Lsat_1_v5_gn_8_51721, Lsat_1_v5_gn_9_10341, Lsat_1_v5_gn_9_42720, Lsat_1_v5_gn_9_48560, Lsat_1_v5_gn_9_52241, Lsat_1_v5_gn_9_71421, Lsat_1_v5_gn_9_79840, Lsat_1_v5_gn_9_82461, Lsat_1_v5_gn_9_95120,
Lsat_1_v5_gn_9_96041
